Organism: Triticum turgidum
Source: MapMan bin assignment (PLAZA 5.0)

Gamma-glutamyl:cysteine ligase (2):
TRITD1Av1G024580, TRITD1Bv1G032230

Synthetase (6):
TRITD5Av1G055860, TRITD5Bv1G050320, TRITD6Av1G048900, TRITD6Bv1G061230, TRITD7Av1G237210, TRITD7Bv1G185770

MapMan bin: Redox homeostasis > glutathione-based redox regulation > glutathione biosynthesis
Identifier: 10.3.1
Parent bin: Redox homeostasis > glutathione-based redox regulation
Child terms with annotated genes: Redox homeostasis > glutathione-based redox regulation > glutathione biosynthesis > gamma-glutamyl:cysteine ligase (2); Redox homeostasis > glutathione-based redox regulation > glutathione biosynthesis > glutathione synthetase (GS) (6)
